# Polyketide sugar unit biosynthesis - Blautia hydrogenotrophica
KEGG pathway bhv00523
Organism: Blautia hydrogenotrophica (Prokaryotes > Bacteria > Clostridia > Blautia)
Genes are placed on KEGG's reference pathway by orthology. The organism may not use every step.
Class: Metabolism > Metabolism of terpenoids and polyketides

dTDP-L-Rha biosynthesis, Glc-1P => dTDP-L-Rha (module M00793, complete in this genome)
1. D-Glucose 1-phosphate => dTDP-glucose. dTTP + D-Glucose 1-phosphate <=> Diphosphate + dTDP-glucose (R02328, EC 2.7.7.24). Catalysed by glucose-1-phosphate thymidylyltransferase: rmlA (BLHYD_28310).
2. dTDP-glucose => dTDP-4-oxo-6-deoxy-D-glucose. dTDP-glucose <=> dTDP-4-oxo-6-deoxy-D-glucose + H2O (R06513, EC 4.2.1.46). Catalysed by dTDP-glucose 4,6-dehydratase: rffG (BLHYD_28320).
3. dTDP-4-oxo-6-deoxy-D-glucose <=> dTDP-4-dehydro-beta-L-rhamnose (R06514, EC 5.1.3.13). Catalysed by dTDP-4-dehydrorhamnose 3,5-epimerase: rmlC (BLHYD_28300).
4. dTDP-4-dehydro-beta-L-rhamnose => dTDP-L-rhamnose. dTDP-L-rhamnose + NADP+ <=> dTDP-4-dehydro-beta-L-rhamnose + NADPH + H+ (R02777, EC 1.1.1.133). Catalysed by dTDP-4-dehydrorhamnose reductase: strL (BLHYD_28230).

Modules complete in this genome
* dTDP-L-Rha biosynthesis, Glc-1P => dTDP-L-Rha (M00793)
